AGORA2 Prevotella sp C561: genome-scale metabolic model of Prevotella sp C561 (version 2.01)
AGORA2 reconstructs the metabolism of human-associated microbes: drafts from KBase/ModelSEED refined with the DEMETER pipeline (Heinken et al. 2023, PMID 36658342).

The model has 928 reactions, 925 metabolites and 446 genes. Metabolites by compartment: cytoplasm 767, extracellular 79, periplasm 79.
Reactions are grouped by the subsystem they have in other AGORA2 strains.

Subsystems (reactions, genes):
- Transport, periplasmatic: 157, 0
- Glycerophospholipid metabolism: 97, 10
- Fatty acid synthesis: 92, 13
- Exchange/demand reaction: 87, 101
- Nucleotide interconversion: 48, 26
- Lipopolysaccharide biosynthesis: 30, 10
- Cell wall biosynthesis: 29, 15
- Folate metabolism: 23, 17
- Glycolysis/gluconeogenesis: 22, 17
- Ubiquinone and other terpenoid-quinone biosynthesis: 19, 5
- Peptide metabolism: 18, 4
- NAD metabolism: 17, 13
- Citric acid cycle: 16, 13
- Methionine and cysteine metabolism: 15, 13
- Glycine, serine, alanine, and threonine metabolism: 14, 20
- Pyrimidine synthesis: 12, 17
- Terpenoid backbone biosynthesis: 12, 9
- Aminosugar metabolism: 11, 14
- Purine synthesis: 11, 10
- Vitamin B2 metabolism: 11, 12
- Phenylalanine metabolism: 11, 10
- Purine catabolism: 9, 9
- Pyruvate metabolism: 9, 9
- CoA synthesis: 9, 6
- Respiration: 9, 2
- Pyrimidine catabolism: 9, 7
- Pentose phosphate pathway: 9, 7
- Arginine and proline metabolism: 7, 7
- Starch and sucrose metabolism: 7, 8
- Vitamin B6 metabolism: 7, 6
- Fructose and mannose metabolism: 7, 9
- Vitamin B12 metabolism: 6, 1
- Thiamine metabolism: 6, 6
- Valine, leucine, and isoleucine metabolism: 6, 2
- Alanine and aspartate metabolism: 5, 6
- Glutamate metabolism: 5, 8
- Histidine metabolism: 5, 5
- Lysine metabolism: 4, 3
- Propanoate metabolism: 4, 7
- Nucleotide salvage pathway: 4, 3
- Drug metabolism: 4, 2
- Cholesterol metabolism: 4, 3
- Galactose metabolism: 4, 7
- Fatty acid oxidation: 3, 4
- Glutathione metabolism: 3, 5
- Tryptophan metabolism: 3, 2
- Tyrosine metabolism: 3, 5
- Butanoate metabolism: 2, 2
- Nucleotide sugar metabolism: 2, 3
- Oxidative phosphorylation: 2, 0
- Others: 2, 2
- Aminobenzoate degradation: 1, 1
- Pentose and glucuronate interconversions: 1, 1
- Biotin metabolism: 1, 1
- Beta-alanine metabolism: 1, 1
- Benzoate degradation: 1, 1
- Urea cycle: 1, 0
- tRNA Charging: 1, 1
- Tetrahydrobiopterin metabolism: 1, 1
- Miscellaneous: 1, 1
- Inositol phosphate metabolism: 1, 1
- Unassigned: 1, 1
- Glyoxylate and dicarboxylate metabolism: 1, 3
- Heme synthesis: 1, 1
- Plant polysaccharide degradation: 1, 2
- ROS detoxification: 1, 2
- Sulfur metabolism: 1, 1
- Reactions with no subsystem: 1, 0